Phenylacetate degradation in Pseudomonas spelaei

Class: Aromatic compound metabolism. Proteins placed by automatic annotation (unreviewed entries).

Member: phenylacetate--CoA ligase (EC 6.2.1.30). Genes: paaF (GNF76_05030, A0A6I3W6N7)
  2-phenylacetate + ATP + CoA = phenylacetyl-CoA + AMP + diphosphate [RHEA:20956]
